Folate Metabolism in Thiorhodococcus drewsii AZ1
Subsystem of EMBL GEMs Thiorhodococcus drewsii AZ1, a genome-scale metabolic model of Thiorhodococcus drewsii AZ1. It holds 10 reactions and 8 genes.
The model file names no subsystems; reactions are grouped by the subsystem or pathway that their identifiers have in BiGG, VMH, KEGG or MetaCyc, so a group may be only a fragment of its pathway.

1. Alkaline phosphatase  Dihydroneopterin (AKP1), EC 3.1.3.1
   2-Amino-4-hydroxy-6-(erythro-1,2,3-trihydroxypropyl)dihydropteridine triphosphate + 3 H2O → Dihydroneopterin + 2 H+ + 3 Phosphate  (cytosol)
   Genes: WP_007042568.1

2. Dihydrofolate reductase (DHFOR2)
   7,8-Dihydrofolate + NADP+ ⇌ NADPH + Folate  (cytosol)
   Genes: WP_007039787.1

3. Glycolaldehyde dehydrogenase (GCALDD), EC 1.2.1.21
   Glycolaldehyde + H2O + NAD+ → Glycolate + 2 H+ + NADH  (cytosol)

4. 2-amino-4-hydroxy-6-hydroxymethyldihydropteridine diphosphokinase (HPPK)
   ATP + 2 Amino 4 hydroxy 6 hydroxymethyl 7 8 dihydropteridine → AMP + H+ + 2 Amino 4 hydroxy 6 hydroxymethyl 7 8 dihydropteridine diphosphate  (cytosol)
   Genes: WP_007039120.1

5. Dihydropteroate synthase (FOLD3), EC 2.5.1.15
   4-Aminobenzoate + 2 Amino 4 hydroxy 6 hydroxymethyl 7 8 dihydropteridine diphosphate → Dihydropteroate + Diphosphate  (cytosol)
   Genes: WP_007039120.1 or WP_007040567.1

6. Methylenetetrahydrofolate dehydrogenase (NADP) (MTHFD), EC 1.5.1.5
   5,10-Methylenetetrahydrofolate + NADP+ ⇌ 5,10-Methenyltetrahydrofolate + NADPH  (cytosol)
   Genes: WP_007042479.1

7. Methenyltetrahydrofolate cyclohydrolase (MTHFC), EC 3.5.4.9
   H2O + 5,10-Methenyltetrahydrofolate ⇌ 10-Formyltetrahydrofolate + H+  (cytosol)
   Genes: WP_007042479.1

8. Tetrahydrofolate aminomethyltransferase (THFAT), EC 2.1.2.10
   H2O + 5,10-Methenyltetrahydrofolate → 5-Formyltetrahydrofolate + H+  (cytosol)
   Genes: WP_007042624.1

9. Aminomethyltransferase (FOMETRi), EC 2.1.2.10
   5-Formyltetrahydrofolate + H+ → H2O + 5,10-Methenyltetrahydrofolate  (cytosol)
   Genes: WP_050984703.1

10. 5 10 methylenetetrahydrofolatereductase  NADPH (MTHFR3), EC 1.5.1.20
   2 H+ + 5,10-Methylenetetrahydrofolate + NADPH → 5-Methyltetrahydrofolate + NADP+  (cytosol)
   Genes: WP_007041770.1

Genes: WP_007042568.1, WP_007039787.1, WP_007039120.1, WP_007040567.1, WP_050984703.1, WP_007042479.1, WP_007041770.1, WP_007042624.1